Glycolysis in Cobetia marina JCM 21022

Genome GCF_001720485.1 (Gammaproteobacteria); 11 of 18 orthologous groups present.

- Glk, Glucokinase (COG0837; EC 2.7.1.2): BFX80_RS04150 (WP_084208028.1, 338 aa)
  D-glucose + ATP = D-glucose 6-phosphate + ADP + H(+)
- Pgi, Glucose-6-phosphate isomerase (COG0166; EC 5.3.1.9): BFX80_RS04140 (WP_084208026.1, 560 aa), BFX80_RS05880 (WP_084208205.1, 567 aa)
  alpha-D-glucose 6-phosphate = beta-D-fructose 6-phosphate
- PfkA, 6-phosphofructokinase, ATP- or PPi-dependent (COG0205; EC 2.7.1.11;EC 2.7.1.90): BFX80_RS13405 (WP_077371881.1, 420 aa)
  beta-D-fructose 6-phosphate + ATP = beta-D-fructose 1,6-bisphosphate + ADP + H(+); beta-D-fructose 6-phosphate + diphosphate = beta-D-fructose 1,6-bisphosphate + phosphate + H(+)
- RbsK, 6-phosphofructokinase, ribokinase family (COG0524; EC 2.7.1.11): BFX80_RS04135 (WP_084208025.1, 327 aa), BFX80_RS07075 (WP_084209671.1, 340 aa), BFX80_RS09530 (WP_084208701.1, 306 aa), BFX80_RS11060 (WP_084208915.1, 663 aa)
  beta-D-fructose 6-phosphate + ATP = beta-D-fructose 1,6-bisphosphate + ADP + H(+)
- Fba, Fructose bisphosphate aldolase, class II (COG0191; EC 4.1.2.13): BFX80_RS00365 (WP_077379931.1, 354 aa)
  beta-D-fructose 1,6-bisphosphate = D-glyceraldehyde 3-phosphate + dihydroxyacetone phosphate
- TpiA, Triosephosphate isomerase (COG0149; EC 5.3.1.1): BFX80_RS16815 (WP_084209485.1, 248 aa)
  D-glyceraldehyde 3-phosphate = dihydroxyacetone phosphate
- GapA, Glyceraldehyde-3-phosphate dehydrogenase (COG0057; EC 1.2.1.12): BFX80_RS00375 (WP_077379935.1, 378 aa), BFX80_RS04160 (WP_084208030.1, 334 aa), BFX80_RS07930 (WP_084208513.1, 367 aa), BFX80_RS13205 (WP_084209149.1, 482 aa)
  D-glyceraldehyde 3-phosphate + phosphate + NAD(+) = (2R)-3-phospho-glyceroyl phosphate + NADH + H(+)
- Pgk, 3-phosphoglycerate kinase (COG0126; EC 2.7.2.3): BFX80_RS00370 (WP_084207733.1, 387 aa)
  (2R)-3-phosphoglycerate + ATP = (2R)-3-phospho-glyceroyl phosphate + ADP
- GpmI, Phosphoglycerate mutase, BPG-independent (COG0696; EC 5.4.2.12): BFX80_RS17360 (WP_084209532.1, 520 aa)
  (2R)-2-phosphoglycerate = (2R)-3-phosphoglycerate
- Eno, Enolase (COG0148; EC 4.2.1.11): BFX80_RS01905 (WP_077377968.1, 429 aa)
  (2R)-2-phosphoglycerate = phosphoenolpyruvate + H2O
- PykF, Pyruvate kinase (COG0469; EC 2.7.1.40): BFX80_RS13265 (WP_077371963.1, 489 aa)
  pyruvate + ATP = phosphoenolpyruvate + ADP + H(+)
Not found in this genome: Hxk (COG5026), OxdD (COG2140), Pfk2 (COG4809), Fba1 (COG3588), FbaB (COG1830), GpmA (COG0588), ApgM (COG3635)
